Thiamine diphosphate biosynthesis in Rhodobacter capsulatus SB 1003

Class: Cofactor biosynthesis. Proteins placed by automatic annotation (unreviewed entries).

Sub-pathway: 4-methyl-5-(2-phosphoethyl)-thiazole from 5-(2-hydroxyethyl)-4-methylthiazole
Step 1 of 1: hydroxyethylthiazole kinase (EC 2.7.1.50). Genes: thiM (RCAP_rcc02850, D5APL0)
  5-(2-hydroxyethyl)-4-methylthiazole + ATP = 4-methyl-5-(2-phosphooxyethyl)-thiazole + ADP + H(+) [RHEA:24212]

Sub-pathway: thiamine phosphate from 4-amino-2-methyl-5-diphosphomethylpyrimidine and 4-methyl-5-(2-phosphoethyl)-thiazole
Step 1 of 1: thiamine phosphate synthase (EC 2.5.1.3). Genes: thiE (RCAP_rcc02851, D5APL1)
  4-methyl-5-(2-phosphooxyethyl)-thiazole + 4-amino-2-methyl-5-(diphosphooxymethyl)pyrimidine + H(+) = thiamine phosphate + diphosphate [RHEA:22328]
  2-[(2R,5Z)-2-carboxy-4-methylthiazol-5(2H)-ylidene]ethyl phosphate + 4-amino-2-methyl-5-(diphosphooxymethyl)pyrimidine + 2 H(+) = thiamine phosphate + CO2 + diphosphate [RHEA:47844]
  2-(2-carboxy-4-methylthiazol-5-yl)ethyl phosphate + 4-amino-2-methyl-5-(diphosphooxymethyl)pyrimidine + 2 H(+) = thiamine phosphate + CO2 + diphosphate [RHEA:47848]

Not placed at a step:
Other members. Genes: thiD (RCAP_rcc02852, D5APL2)
